L-isoleucine biosynthesis in Asanoa hainanensis

Class: Amino-acid biosynthesis. Proteins placed by automatic annotation (unreviewed entries).

Sub-pathway: 2-oxobutanoate from pyruvate
Step 1 of 3: (R)-citramalate synthase (EC 2.3.3.21). Genes: SAMN05421812_12187 (A0A239PE56)
  pyruvate + acetyl-CoA + H2O = (3R)-citramalate + CoA + H(+) [RHEA:19045]

Sub-pathway: L-isoleucine from 2-oxobutanoate
Step 1 of 4: acetolactate synthase (EC 2.2.1.6). Genes: SAMN05421812_12197 (A0A239PE65), SAMN05421812_12198 (A0A239PF90)
  2 pyruvate + H(+) = (2S)-2-acetolactate + CO2 [RHEA:25249]
Step 2 of 4: ketol-acid reductoisomerase (NADP(+)) (EC 1.1.1.86); ketol-acid reductoisomerase [NAD(P)(+)] (EC 1.1.1.383). Genes: ilvC (SAMN05421812_12196, A0A239PE31)
  (2R)-2,3-dihydroxy-3-methylbutanoate + NADP(+) = (2S)-2-acetolactate + NADPH + H(+) [RHEA:22068]
  (2R,3R)-2,3-dihydroxy-3-methylpentanoate + NADP(+) = (S)-2-ethyl-2-hydroxy-3-oxobutanoate + NADPH + H(+) [RHEA:13493]
Step 3 of 4: dihydroxy-acid dehydratase (EC 4.2.1.9). Genes: ilvD (SAMN05421812_121100, A0A239PE74)
  (2R)-2,3-dihydroxy-3-methylbutanoate = 3-methyl-2-oxobutanoate + H2O [RHEA:24809]
  (2R,3R)-2,3-dihydroxy-3-methylpentanoate = (S)-3-methyl-2-oxopentanoate + H2O [RHEA:27694]
Step 4 of 4: branched-chain-amino-acid transaminase (EC 2.6.1.42). Genes: SAMN05421812_12191 (A0A239PE27)
  L-isoleucine + 2-oxoglutarate = (S)-3-methyl-2-oxopentanoate + L-glutamate [RHEA:24801]
  L-leucine + 2-oxoglutarate = 4-methyl-2-oxopentanoate + L-glutamate [RHEA:18321]
  L-valine + 2-oxoglutarate = 3-methyl-2-oxobutanoate + L-glutamate [RHEA:24813]
